EMBL GEMs Acinetobacter equi 114: Alternate Carbon Metabolism
Organism: Acinetobacter equi 114
57 reactions and 56 genes.
The model file names no subsystems; reactions are grouped by the subsystem or pathway that their identifiers have in BiGG, VMH, KEGG or MetaCyc, so a group may be only a fragment of its pathway.

- H+ + NADH + 2-Dehydro-D-gluconate → D-Gluconate + NAD+ in the cytosol. 2-dehydro-D-gluconate reductase (NADH), encoded by WP_054582244.1.
- H2O + 2-Hydroxyhepta-2-4-dienedioate → 2,4-Dihydroxyhept-2-enedioate in the cytosol. 2hh24dd hydratase, no gene assigned.
- 2,4-Dihydroxyhept-2-enedioate → Pyruvate + Succinic semialdehyde in the cytosol. 2,4-dihydroxyhept-2-ene-1,7-dioic acid aldolase (EC 4.1.2.52), encoded by WP_054582052.1.
- Methylisocitrate ⇌ Pyruvate + Succinate in the cytosol. Methylisocitrate lyase (EC 4.1.3.30), encoded by WP_054581834.1.
- Propanoyl-CoA + Succinate → Propionate (n-C3:0) + Succinyl-CoA in the cytosol. Propanoyl-CoA: succinate CoA-transferase (EC 2.8.3.1), encoded by WP_054580865.1.
- ATP + CoA + Propionate (n-C3:0) → ADP + Phosphate + Propanoyl-CoA in the cytosol. Acetate-CoA ligase (ADP-forming) (EC 6.2.1.13), encoded by WP_054580816.1.
- H2O + Oxaloacetate + Propanoyl-CoA → 2-Methylcitrate + CoA + H+ in the cytosol. 2-methylcitrate synthase (EC 2.3.3.5), encoded by WP_054581835.1.
- 2-Methylcitrate → Cis-2-Methylaconitate + H2O in the cytosol. 2-methylcitrate dehydratase (EC 4.2.1.79), no gene assigned.
- Cis-2-Methylaconitate + H2O ⇌ Methylisocitrate in the cytosol. 2-methylisocitrate dehydratase (EC 4.2.1.99), encoded by WP_054581273.1 or WP_054582228.1.
- Phosphate + Propanoyl-CoA → CoA + Propanoyl phosphate in the cytosol. Phosphate acetyltransferase (EC 2.3.1.8), encoded by WP_054580270.1.
- ADP + Propanoyl phosphate ⇌ ATP + Propionate (n-C3:0) in the cytosol. Propionate kinase (EC 2.7.2.15), encoded by WP_054580269.1.
- 3-hydroxycinnamic acid + H+ + NADH + O2 → 2,3-dihydroxicinnamic acid + H2O + NAD+ in the cytosol. 3-hydroxycinnamate hydroxylase (EC 1.14.13.127), encoded by WP_054581351.1.
- 2,3-dihydroxicinnamic acid + O2 → H+ + 2-hydroxy-6-ketononatrienedioate in the cytosol. 2,3-dihydroxycinnamate 1,2-dioxygenase (EC 1.13.11.16), encoded by WP_054580314.1.
- H2O + 2-hydroxy-6-ketononatrienedioate → Fumarate + H+ + 2-Oxopent-4-enoate in the cytosol. 2-hydroxy-6-ketononotrienedioate hydrolase (EC 3.7.1.14), no gene assigned.
- H2O + 2-Oxopent-4-enoate → 4-Hydroxy-2-oxopentanoate in the cytosol. 2-oxopent-4-enoate hydratase (EC 4.2.1.80), encoded by WP_054580325.1.
- 4-Hydroxy-2-oxopentanoate → Acetaldehyde + Pyruvate in the cytosol. 4-hydroxy-2-oxopentanoate aldolase (EC 4.1.3.39), encoded by WP_054580323.1.
- Acetaldehyde + H2O + NAD+ → Acetate + 2 H+ + NADH in the cytosol. Aldehyde dehydrogenase (acetaldehyde, NAD) (EC 1.2.1.5), encoded by WP_054582074.1.
- Acetaldehyde + H2O + NADP+ → Acetate + 2 H+ + NADPH in the cytosol. Aldehyde dehydrogenase (acetaldehyde, NADP) (EC 1.2.1.5), encoded by WP_054582074.1.
- 3-(3-hydroxy-phenyl)propionate + H+ + NADH + O2 → 3-(2,3-Dihydroxyphenyl)propanoate + H2O + NAD+ in the cytosol. 3-(3-hydroxy-phenyl)propionate hydroxylase (EC 1.14.13.127), encoded by WP_054581351.1.
- 3-(2,3-Dihydroxyphenyl)propanoate + O2 → H+ + 2-Hydroxy-6-oxonona-2,4-diene-1,9-dioate in the cytosol. 2,3-dihydroxypheylpropionate 1,2-dioxygenase (EC 1.13.11.16), encoded by WP_054580314.1.
- H2O + 2-Hydroxy-6-oxonona-2,4-diene-1,9-dioate → H+ + 2-Oxopent-4-enoate + Succinate in the cytosol. 2-hydroxy-6-ketonona-2,4-dienedioic acid hydrolase (EC 3.7.1.14), no gene assigned.
- D-Ribulose 5-phosphate ⇌ D-Arabinose 5-phosphate in the cytosol. Arabinose-5-phosphate isomerase (EC 5.3.1.13), encoded by WP_054582211.1.
- N-acetylmuramate 6-phosphate + H2O → N-Acetyl-D-glucosamine 6-phosphate + D-Lactate in the cytosol. N-acetylmuramate 6-phosphate hydrolase (EC 4.2.1.126), no gene assigned.
- D-Glyceraldehyde + H+ + NADH ⇌ Glycerol + NAD+ in the cytosol. Alcohol dehydrogenase (glycerol) (EC 1.1.1.72), encoded by WP_054580104.1 or WP_054582027.1 or WP_054582214.1 or WP_054582483.1.
- ATP + Glycerol → ADP + Glycerol 3-phosphate + H+ in the cytosol. Glycerol kinase (EC 2.7.1.30), encoded by WP_054581214.1.
- Glycerol 3-phosphate + NADP+ ⇌ Dihydroxyacetone phosphate + H+ + NADPH in the cytosol. Glycerol-3-phosphate dehydrogenase (NADP) (EC 1.1.1.94), encoded by WP_054582253.1.
- NAD+ + Butanol ⇌ Butanal + H+ + NADH in the cytosol. Alcohol dehydrogenase (butanol) (EC 1.1.1, 1.1.1.-), encoded by WP_054580104.1 or WP_054582483.1.
- H2O + NADP+ + Propanal → 2 H+ + NADPH + Propionate (n-C3:0) in the cytosol. Aldehyde dehydrogenase (propanal, NADP), encoded by WP_054582074.1.
- D Arabinose ⇌ D-Ribulose in the cytosol. L-fucose isomerase (EC 5.3.1.3), encoded by WP_054581687.1.
- H2O + Cyclic diguanosine monophosphate → H+ + 5-Phosphoguanylyl(3->5)guanosine in the cytosol. 3,5-cyclic-nucleotide phosphodiesterase, encoded by WP_054580266.1 or WP_054580489.1 or WP_054580769.1 or WP_054582122.1 or WP_054582123.1 or WP_054582320.1.
- Cytidine + H2O → Cytosine + D-Ribose in the cytosol. Cytidine hydrolase (EC 3.2.2.8), no gene assigned.
- ATP + D-Ribose → ADP + H+ + Alpha-D-Ribose 5-phosphate in the cytosol. Ribokinase (EC 2.7.1.15), encoded by WP_054581930.1.
- ATP + D-Fructose → ADP + D-Fructose 6-phosphate + H+ in the cytosol. Hexokinase (D-fructose:ATP) (EC 2.7.1.4), no gene assigned.
- Hydroxypyruvate ⇌ 2-Hydroxy-3-oxopropanoate in the cytosol. Hydroxypyruvate isomerase (EC 5.3.1.22), encoded by WP_054581063.1.
- 2-Hydroxy-3-oxopropanoate + H+ + NADH ⇌ (R)-Glycerate + NAD+ in the cytosol. Tartronate semialdehyde reductase (EC 1.1.1.60), encoded by WP_054581064.1 or WP_054581797.1 or WP_081403403.1.
- H+ + Hydroxypyruvate + NADH → (R)-Glycerate + NAD+ in the cytosol. Hydroxypyruvate reductase (NADH) (EC 1.1.1.81), encoded by WP_054580338.1 or WP_054582244.1.
- H+ + Hydroxypyruvate + NADPH → (R)-Glycerate + NADP+ in the cytosol. Hydroxypyruvate reductase (NADPH) (EC 1.1.1.81), encoded by WP_054582244.1.
- H2O + L-Lactaldehyde + NAD+ → 2 H+ + L-Lactate + NADH in the cytosol. Lactaldehyde dehydrogenase (EC 1.2.1.22), encoded by WP_054582074.1 or WP_054582214.1.
- H+ + L-Lactaldehyde + NADH ⇌ (S)-Propane-1,2-diol + NAD+ in the cytosol. Lacaldehyde reductase (S-propane-1,2-diol forming) (EC 1.1.1.77), encoded by WP_054582483.1.
- ATP + CoA + Phenylacetic acid → AMP + Phenylacetyl-CoA + Diphosphate in the cytosol. Phenylacetate-CoA ligase (EC 6.2.1.30), no gene assigned.
- H+ + NADPH + O2 + Phenylacetyl-CoA → H2O + NADP+ + Ring 1,2-epoxyphenylacetyl-CoA in the cytosol. Ring 1,2-phenylacetyl-CoA epoxidase (NADPH), no gene assigned.
- Ring 1,2-epoxyphenylacetyl-CoA ⇌ 2-oxepin-2(3H)-ylideneacetyl-CoA in the cytosol. Ring 1,2-epoxyphenylacetyl-CoA isomerase (oxepin-CoA forming), encoded by WP_054582401.1.
- 2-oxepin-2(3H)-ylideneacetyl-CoA + 2 H2O + NADP+ → 3-oxo-5,6-dehydrosuberyl-CoA + 2 H+ + NADPH in the cytosol. Oxepin-CoA hydrolase/ 3-oxo-5,6-dehydrosuberyl-CoA semialdehyde dehydrogenase (NADP+), no gene assigned.
- 3-oxo-5,6-dehydrosuberyl-CoA + CoA → 2,3-dehydroadipyl-CoA + Acetyl-CoA in the cytosol. 3-oxo-5,6-dehydrosuberyl-CoA thiolase (EC 2.3.1.223), encoded by WP_054582346.1 and WP_054582401.1.
- 2,3-dehydroadipyl-CoA + H2O ⇌ (3S)-3-Hydroxyadipyl-CoA in the cytosol. 2,3-dehydroadipyl-CoA hydratase (EC 4.2.1.17), encoded by WP_054581989.1 or WP_054582348.1.
- (3S)-3-Hydroxyadipyl-CoA + NAD+ ⇌ H+ + NADH + 3-Oxoadipyl-CoA in the cytosol. 3-hydroxyadipyl-CoA dehydrogenase (NAD+) (EC 1.1.1.35), encoded by WP_054582347.1.
- 2-Phosphoglycolate + H2O → Glycolate + Phosphate in the cytosol. Phosphoglycolate phosphatase (EC 3.1.3.18), encoded by WP_054580136.1 or WP_054580326.1 or WP_054580460.1 or WP_054580630.1 or WP_054580709.1 or WP_054581174.1.
- D-Glucose 1-phosphate ⇌ D-Glucose 6-phosphate in the cytosol. Phosphoglucomutase (EC 5.4.2.5), encoded by WP_054580630.1.
- D-Mannose 1-phosphate ⇌ D-Mannose 6-phosphate in the cytosol. Phosphomannomutase (EC 5.4.2.8), encoded by WP_054580602.1 or WP_054581197.1.
- H+ + NADH + O2 + Phenylpropanoate → Cis-3-(3-carboxyethyl)-3,5-cyclohexadiene-1,2-diol + NAD+ in the cytosol. Phenylpropanoate Dioxygenase (EC 1.14.12.19), encoded by WP_054580313.1 and WP_054580316.1 and WP_054580317.1 and WP_054580318.1.
- Cis-3-(3-carboxyethyl)-3,5-cyclohexadiene-1,2-diol + NAD+ → 3-(2,3-Dihydroxyphenyl)propanoate + H+ + NADH in the cytosol. 2,3-dihydroxyphenylpropionate dehydrogenase (EC 1.3.1.87), encoded by WP_054580315.1.
- H2O + Alpha,alpha'-Trehalose 6-phosphate → Phosphate + Trehalose in the cytosol. Trehalose-phosphatase (EC 3.1.3.12), encoded by WP_054580269.1.
- H2O + Trehalose → 2 D-Glucose in the cytosol. Alpha,alpha-trehalase (EC 3.2.1.28), no gene assigned.
- UDPglucose ⇌ UDPgalactose in the cytosol. UDPglucose 4-epimerase (EC 5.1.3.2), encoded by WP_054580603.1 or WP_054580607.1.
- H2O + Uridine → D-Ribose + Uracil in the cytosol. Uridine hydrolase (EC 3.2.2.3), no gene assigned.
- Formyl-CoA + Oxalate ⇌ Formate + Oxalyl-CoA in the cytosol. Formyl-CoA Transferase (EC 2.8.3.16), encoded by WP_054582345.1.
- H+ + Oxalyl-CoA → CO2 + Formyl-CoA in the cytosol. Oxalyl-CoA decarboxylase (EC 4.1.1.8), no gene assigned.